A KEGG organism pathway
Organism: Lactobacillus helveticus CNRZ32 (Prokaryotes > Bacteria > Bacilli > Lactobacillus)
Derived from the reference map by orthology, which does not show that the pathway is active here.

## Reactions
L-Aspartate => 4-Phospho-L-aspartate. ATP + L-Aspartate <=> ADP + 4-Phospho-L-aspartate (R00480, EC 2.7.2.4). Catalysed by aspartate kinase: lhe_0868.
Pyruvate + L-Aspartate 4-semialdehyde => (2S,4S)-4-Hydroxy-2,3,4,5-tetrahydrodipicolinate. L-Aspartate 4-semialdehyde + Pyruvate <=> (2S,4S)-4-Hydroxy-2,3,4,5-tetrahydrodipicolinate + H2O (R10147, EC 4.3.3.7). Catalysed by 4-hydroxy-tetrahydrodipicolinate synthase: dapA (lhe_0872).
(2S,4S)-4-Hydroxy-2,3,4,5-tetrahydrodipicolinate => 2,3,4,5-Tetrahydrodipicolinate. 2,3,4,5-Tetrahydrodipicolinate + NAD+ + H2O <=> (2S,4S)-4-Hydroxy-2,3,4,5-tetrahydrodipicolinate + NADH + H+ (R04198, EC 1.17.1.8). Catalysed by 4-hydroxy-tetrahydrodipicolinate reductase: dapB (lhe_0873).
(2S,4S)-4-Hydroxy-2,3,4,5-tetrahydrodipicolinate => 2,3,4,5-Tetrahydrodipicolinate. 2,3,4,5-Tetrahydrodipicolinate + NADP+ + H2O <=> (2S,4S)-4-Hydroxy-2,3,4,5-tetrahydrodipicolinate + NADPH + H+ (R04199, EC 1.17.1.8). Catalysed by 4-hydroxy-tetrahydrodipicolinate reductase: dapB.

## Other genes on the map
lhe_0875: aspartate-semialdehyde dehydrogenase [K00133; EC 1.2.1.11]

Name of this pathway: Monobactam biosynthesis - Lactobacillus helveticus CNRZ32
KEGG pathway lhv00261
Class: Metabolism > Biosynthesis of other secondary metabolites

Monobactams are beta-lactam antibiotics containing a monocyclic beta-lactam nucleus, which is structurally different from penicillin and cephalosporin core structures with another fused ring. This diagram shows biosynthesis of nocardicin A, a naturally occurring monobactam, via the pentapeptide formed by condensation of L-4-hydroxyphenylglycine (L-pHPG), L-arginine and L-serine. Other naturally occurring monobactams are also shown but the biosynthetic pathway is not yet fully characterized. Sulfazecin and other 3-aminomonobactamic acid derivatives are derived from serine or threonine, and tabtoxinine-beta-lactam is a phytotoxin. Aztreonam, a synthetic monobactam originally isolated as SQ 26,180 from Chromobacterium violaceum, is the first clinically used monobactam.
